Epha10
Organism: Rattus norvegicus (translated from human by orthology)
Evidence: text mining, prediction, high-throughput screens or automatic expansion of pathway diagrams; not curated as such by hand
Identifier: F1LX55

Text-mined or predicted regulation:
- Transcription factors without a cited paper, each regulates transcription of Epha10: A0A8I5ZMQ8, Egr1, Esr1 [PAZAR, DoRothEA confidence D]; Hnf4a [ARACNe-GTEx, JASPAR, PAZAR, DoRothEA confidence B]